FAD biosynthesis in Cereibacter changlensis JA139

Class: Cofactor biosynthesis. Proteins placed by automatic annotation (unreviewed entries).

Sub-pathway: FAD from FMN
Step 1 of 1: FAD synthase (EC 2.7.7.2); riboflavin kinase (EC 2.7.1.26). Genes: C5F48_02700 (A0A2T4JZB9)
  FMN + ATP + H(+) = FAD + diphosphate [RHEA:17237]
  riboflavin + ATP = FMN + ADP + H(+) [RHEA:14357]
